Efferocytosis - Steroidobacter denitrificans
KEGG pathway sdf04148
Organism: Steroidobacter denitrificans (Prokaryotes > Bacteria > other Gammaproteobacteria > Steroidobacter)
Derived from the reference map by orthology, which does not show that the pathway is active here.
Class: Cellular Processes > Transport and catabolism

## Genes
* ACG33_11105: arginase [K01476; EC 3.5.3.1]
* ACG33_06185: ornithine decarboxylase [K01581; EC 4.1.1.17]
* ACG33_03195: ubiquinol-cytochrome c reductase iron-sulfur subunit [K00411; EC 7.1.1.8]
